Carbohydrate-active enzymes of one genome, by CAZy family (locus or protein name [GenBank protein]).
Glycoside Hydrolases (GH) in 12 proteins; GlycosylTransferases (GT) in 23 proteins; Carbohydrate Esterases (CE) in 1 proteins; Carbohydrate-Binding Modules (CBM) in 5 proteins

GH3 (1): FXF61_07525 (NagZ) [QEY59031.1]
GH8 (2): FXF61_00100 (BcsZ) [QEY57676.1]; FXF61_14780 (BcsZ) [QEY60326.1]
GH23 (2): FXF61_02410 (MltF) [QEY58104.1]; FXF61_04665 [QEY58498.1]
GH23+CBM50+CBM50+CBM50 (1): FXF61_07075 [QEY58947.1]
GH73 (1): FXF61_08365 (FlgJ) [QEY59176.1]
GH103 (2): FXF61_03755 (MltB) [QEY60368.1]; FXF61_09225 [QEY59328.1]
GHnc (3): FXF61_00620 [QEY57775.1]; FXF61_02495 (MltG) [QEY58121.1]; FXF61_03760 [QEY60369.1]
GT2 (4): FXF61_14055 [QEY60490.1]; FXF61_14770 (BcsA) [QEY60324.1]; FXF61_00090 (BcsA) [QEY57674.1]; FXF61_09620 [QEY59398.1]
GT4 (5): FXF61_01790 [QEY57988.1]; FXF61_01760 [QEY57982.1]; FXF61_09595 [QEY59393.1]; FXF61_00660 (fragment) [QEY57782.1]; FXF61_00695 (fragment) [QEY57789.1]
GT9 (2): FXF61_01750 (WaaF) [QEY57980.1]; FXF61_01755 (WaaC) [QEY57981.1]
GT19 (1): FXF61_09090 (LpxB) [QEY59305.1]
GT28 (1): FXF61_10780 (MurG) [QEY59604.1]
GT30 (1): FXF61_12110 [QEY59850.1]
GT51 (3): FXF61_01620 (MrcB) [QEY57959.1]; FXF61_00850 [QEY57819.1]; FXF61_01340 (MtgA) [QEY57907.1]
GT104 (1): FXF61_06475 (EarP) [QEY58836.1]
GT119 (2): FXF61_10785 (FtsW) [QEY59605.1]; FXF61_03750 (RodA) [QEY58334.1]
GT121 (1): FXF61_01825 [QEY57995.1]
GT126 (1): FXF61_09625 [QEY59399.1]
GTnc (1): FXF61_09615 [QEY59397.1]
CE11 (1): FXF61_10750 [QEY59599.1]
CBM50 (4): FXF61_02345 [QEY58091.1]; FXF61_04605 [QEY60381.1]; FXF61_14740 [QEY60319.1]; FXF61_00050 [QEY57667.1]

Together, these records describe Pseudomonas sp. C27(2019).